Biotin metabolism in Monoglobus pectinilyticus (metagenomic species pangenome msp_0735)
Subsystem of Gut microbiome atlas model msp_0735, a genome-scale metabolic model of Monoglobus pectinilyticus (metagenomic species pangenome msp_0735). It holds 4 reactions.
The model file names no subsystems; reactions are grouped by the subsystem or pathway that their identifiers have in BiGG, VMH, KEGG or MetaCyc, so a group may be only a fragment of its pathway.

reaction | equation | compartment | EC | gene rule | PMID
Biotin:CoA ligase (AMP-forming) | PPi + Biotinyl-5-AMP → ATP + H+ + BIOT | cytosol | 6.2.1.11, 6.3.4.9, 6.3.4.10, 6.3.4.11, 6.3.4.15 | - | -
6-Carboxyhexanoyl-CoA:L-alanine C-carboxyhexanoyltransferase | L-Alanine + H+ + Pimeloyl-CoA → CoA + CO2 + 8-Amino-7-oxononanoate | cytosol | 2.3.1.47 | - | -
S-Adenosyl-L-methionine:8-amino-7-oxononanoate aminotransferase | 7-8-Diaminononanoate + S-Adenosyl-4-methylthio-2-oxobutanoate → S-Adenosyl-L-methionine + 8-Amino-7-oxononanoate | cytosol | 2.6.1.62 | - | -
Biotinyl-5'-AMP:apo-[carboxylase] ligase (AMP-forming) | Biotinyl-5-AMP + Apo-[carboxylase] → AMP + Holo-[carboxylase] | cytosol | 6.3.4.9, 6.3.4.10, 6.3.4.11, 6.3.4.15 | - | -